Organism: Oryza sativa ssp. indica
Source: MapMan bin assignment (PLAZA 5.0)

Component MAG2 (2):
OsR498G0204775600.01, OsR498G0714990900.01

Component MIP1 (1):
OsR498G1120320600.01

Component MIP2 (1):
OsR498G1221166500.01

MapMan bin: Vesicle trafficking > Golgi-ER retrograde trafficking > vesicle tethering > DSL1 tethering complex
Identifier: 22.2.3.2
Parent bin: Vesicle trafficking > Golgi-ER retrograde trafficking > vesicle tethering
Child terms with annotated genes: Vesicle trafficking > Golgi-ER retrograde trafficking > vesicle tethering > DSL1 tethering complex > component MAG2 (2); Vesicle trafficking > Golgi-ER retrograde trafficking > vesicle tethering > DSL1 tethering complex > component MIP1 (1); Vesicle trafficking > Golgi-ER retrograde trafficking > vesicle tethering > DSL1 tethering complex > component MIP2 (1)
